Organism: Beta vulgaris subsp. vulgaris
Source: MapMan bin assignment (MapMan store resource 534)

Reductase (1):
bv1_000370_tgrr

Nitrite reductase (1):
bv4_087070_frts

MapMan bin: Nutrient uptake > nitrogen assimilation > nitrate assimilation
Identifier: 25.1.3
Parent bin: Nutrient uptake > nitrogen assimilation
Child terms with annotated genes: Nutrient uptake > nitrogen assimilation > nitrate assimilation > nitrate reductase (1); Nutrient uptake > nitrogen assimilation > nitrate assimilation > nitrite reductase (1)
